A KEGG organism pathway
Organism: Collimonas fungivorans (Prokaryotes > Bacteria > Betaproteobacteria > Collimonas)
The steps and any description are KEGG's general ones. This genome's genes are matched to them by orthology.

## Interactions and regulation (reference wiring, genes placed by orthology)
Key: -> activation, -| inhibition, => induced expression, =| repressed expression, --- binding, -+- dissociation, ..> indirect effect, -/- lost interaction, ... state change.
CFU_0155 [cqsA] is linked to CFU_0154 [cqsS] via CAI-1

## Genes
CFU_0155: 7-Keto-8-aminopelargonate synthetase-like protein [K10915; EC 2.3.-.-]
CFU_0154: signal transduction histidine kinase [K10916; EC 2.7.13.3, 3.1.3.-]
hfq (CFU_1920): RNA-binding protein [K03666]
trpE (CFU_0702): Anthranilate synthase, aminase component [K01657; EC 4.1.3.27]
trpG (CFU_0701): Anthranilate synthase, amidotransferase component [K01658; EC 4.1.3.27]
pmlI (CFU_1956): Autoinducer synthesis protein [K13061; EC 2.3.1.184]
CFU_1540: Neutral protease precursor [K01399; EC 3.4.24.26]
aroG (CFU_3237): 2-keto-3-deoxy-D-arabino-heptulosonate-7-phosphate synthase I alpha [K01626; EC 2.5.1.54]
flhD (CFU_0978): Flagellar transcriptional activator [K02403]
flhC (CFU_0979): Flagellar transcriptional activator [K02402]
kdpE (CFU_1321): DNA-binding response regulator KdpE [K07667]
CFU_3773: putative periplasmic solute-binding protein [K02055]
potD2 (CFU_4381): ABC transporter, periplasmic spermidine putrescine-binding protein potD [K02055]
potC2 (CFU_4379): Spermidine Putrescine ABC transporter permease component potC [K02053]
CFU_3771: ABC transporter, permease protein [K02053]
CFU_3772: ABC-type transporter, permease component: MolT family [K02053]
potB2 (CFU_4380): Spermidine Putrescine ABC transporter permease component potB [K02054]
CFU_3770: ABC transporter [K02052]
potA2 (CFU_4382): Spermidine Putrescine transport ATP-binding protein potA [K02052]
CFU_0684: Extracellular ligand-binding receptor [K01999]
CFU_0899: putative amino acid ABC transporter [K01999]
CFU_0900: Leucine-, isoleucine-, valine-, threonine-, and alanine-binding protein [K01999]
CFU_1805: ABC branched chain amino acid family transporter, periplasmic ligand binding protein [K01999]
CFU_4013: ABC-type transporter, periplasmic component: HAAT family [K01999]
CFU_4073: Extracellular ligand-binding receptor [K01999]
CFU_4409: Leucine-, isoleucine-, valine-, threonine-, and alanine-binding protein [K01999]
CFU_2937: Leucine-, isoleucine-, valine-, threonine-, and alanine-binding protein [K01999]
CFU_2558: ABC-type transporter, periplasmic component: HAAT family [K01999]
CFU_2773: putative ABC transport protein, substrate-binding component [K01999]
CFU_3490: ABC-type transporter, periplasmic component: HAAT family [K01999]
CFU_0138: putative amino acid ABC transporter [K01999]
CFU_0365: Leucine-, isoleucine-, valine-, threonine-, and alanine-binding protein [K01999]
CFU_3545: Extracellular ligand-binding receptor [K01999]
CFU_1806: inner-membrane translocator [K01997]
CFU_4072: putative amino-acid transmembrane ABC transporter protein [K01997]
CFU_4408: ABC branched chain amino acid family transporter, inner membrane subunit [K01997]
CFU_2938: putative amino-acid transmembrane lipoprotein ABC transporter [K01997]
CFU_2560: inner-membrane translocator [K01997]
livH (CFU_2397): High-affinity branched-chain amino acid transport system permease protein [K01997]
livH (CFU_1237): High-affinity branched-chain amino acid transport system permease protein [K01997]
CFU_1807: putative ABC transporter [K01995]
CFU_4071: ABC-type branched-chain amino acid transport systems, ATPase component [K01995]
CFU_4407: ABC-type branched-chain amino acid transport system, permease component [K01998]
livM (CFU_1238): Branched-chain amino acid transport system permease protein [K01998]
CFU_2939: putative amino-acid transmembrane ABC transporter protein [K01998]
braE (CFU_2559): inner-membrane translocator [K01998]
CFU_2396: putative amino acid transport system permease lipoprotein transmembrane [K01998]
CFU_4411: putative ABC transporter [K01995]
livG2 (CFU_2940): LivG [K01995]
CFU_2561: ABC transporter related protein [K01995]
CFU_2395: putative ABC transporter [K01995]
livG (CFU_1239): high-affinity branched-chain amino acid transport protein (ABC superfamily, atp_bind) [K01995]
livF2 (CFU_4070): Branched-chain amino acid transport ATP-binding protein livF [K01996]
CFU_4410: putative ABC transporter [K01996]
livF (CFU_1240): Branched-chain amino acid transport ATP-binding protein [K01996]
CFU_1808: putative ABC transporter [K01996]
CFU_2557: putative ABC transporter [K01996]
CFU_2941: putative amino-acid ATP-binding ABC transporter protein [K01996]
CFU_2394: putative amino-acid ATP-binding ABC transporter protein [K01996]
CFU_3600: Large repetitive protein [K20276]
CFU_2562: Long-chain-fatty-acid--CoA ligase [K01897; EC 6.2.1.3]
fadD (CFU_3992): Long-chain-fatty-acid--CoA ligase [K01897; EC 6.2.1.3]
lcfA (CFU_3993): Long-chain-fatty-acid--CoA ligase [K01897; EC 6.2.1.3]
CFU_1209: Long-chain-fatty-acid--CoA ligase [K01897; EC 6.2.1.3]
CFU_2563: transcriptional regulator, Crp/Fnr family [K10914]
ribA (CFU_2258): GTP cyclohydrolase II [K01497; EC 3.5.4.25]
ribD (CFU_3396): 5-amino-6-(5-phosphoribosylamino)uracil reductase [K11752; EC 3.5.4.26, 1.1.1.193]
CFU_0832: Outer membrane protein of RND family multidrug efflux pump [K18139]
ophA (CFU_0319): ABC peptide/opine/nickel family transporter, periplasmic ligand binding protein [K02035]
CFU_1803: putative dipeptide transport binding transmembrane protein [K02035]
CFU_4002: extracellular solute-binding protein, family 5 [K02035]
hbpA3 (CFU_3178): heme-binding protein A precursor [K02035]
CFU_4001: binding-protein-dependent transport systems inner membrane component [K02033]
CFU_3180: putative ABC transporter, permease protein [K02033]
ophB (CFU_0320): binding-protein-dependent transport systems inner membrane component [K02033]
appC (CFU_3181): putative ABC trasporter, permease protein [K02034]
ophC (CFU_0321): ABC peptide transporter, inner membrane subunit [K02034]
CFU_0322: ABC peptide/opine/nickel family transporter, ATPase subunit [K02031]
CFU_3182: putative ABC transporter ATP-binding protein [K02031]
CFU_3998: Oligopeptide/dipeptide ABC transporter, ATP-binding protein-like protein [K02031]
CFU_3997: Oligopeptide/dipeptide ABC transporter, ATP-binding protein-like protein [K02032]
CFU_4448: OxaI/YidC membrane insertion protein [K03217]
secE (CFU_0387): Preprotein translocase subunit SecE [K03073]
CFU_1590: preprotein translocase IISP family, auxillary membrane component [K03075]
secY (CFU_0421): Preprotein translocase secY subunit [K03076]
yajC (CFU_0765): Preprotein translocase subunit [K03210]
secA (CFU_3931): Protein export cytoplasm protein SecA ATPase RNA helicase [K03070; EC 7.4.2.8]
ftsY (CFU_0582): Signal recognition particle receptor protein FtsY (alpha subunit) [K03110]
secB (CFU_4061): Protein export cytoplasm chaperone protein [K03071]
ffh (CFU_3887): Signal recognition particle, subunit Ffh SRP54 [K03106; EC 3.6.5.4]
plcN (CFU_0674): Phosphoesterase [K01114; EC 3.1.4.3]
plcN2 (CFU_3159): Phospholipase C [K01114; EC 3.1.4.3]
CFU_0341: Phospholipase C [K01114; EC 3.1.4.3]
CFU_0030: non-hemolytic phospholipase C [K01114; EC 3.1.4.3]

Name of this pathway: Quorum sensing - Collimonas fungivorans
KEGG pathway cfu02024
Class: Cellular Processes > Cellular community - prokaryotes

Quorum sensing (QS) is a regulatory system that allows bacteria to share information about cell density and adjust gene expression accordingly. All QS bacteria produce and release chemical signal molecules called autoinducers (AIs) that increase in concentration as a function of cell density. The most commonly studied AIs belong to one of the following three categories: acylated homoserine lactones, also referred to as AI-1, used by Gram-negative bacteria; peptide signals, used by Gram-positive bacteria; and AI-2, used by both Gram-negative and Gram-positive bacteria. QS can be divided into at least 4 steps: production of AIs by the bacterial cell; release of AIs, either actively or passively, into the surrounding environment; recognition of AIs by specific receptors; and leading to changes in gene regulation once they exceed a threshold concentration. The processes controlled by QS include virulence, competence, conjugation, antibiotic production, motility, sporulation, and biofilm formation.
